Organism: Campylorhamphus procurvoides. Proteins placed by automatic annotation (unreviewed entries).

Member: Delta(14)-sterol reductase (EC 1.3.1.70). Genes: Lbr (CAMPRO_R03490, A0A851M347)
  4,4-dimethyl-5alpha-cholesta-8,24-dien-3beta-ol + NADP(+) = 4,4-dimethyl-5alpha-cholesta-8,14,24-trien-3beta-ol + NADPH + H(+) [RHEA:18561]
  4,4-dimethyl-8,14-cholestadien-3beta-ol + NADPH + H(+) = 4,4-dimethyl-5alpha-cholest-8-en-3beta-ol + NADP(+) [RHEA:46812]
  5alpha-cholest-8,14-dien-3beta-ol + NADPH + H(+) = 5alpha-cholest-8-en-3beta-ol + NADP(+) [RHEA:46456]
Member: diphosphomevalonate decarboxylase (EC 4.1.1.33). Genes: Mvd (CAMPRO_R08280, A0A851MQB6)
  (R)-5-diphosphomevalonate + ATP = isopentenyl diphosphate + ADP + CO2 + phosphate [RHEA:23732]
Member: 7-dehydrocholesterol reductase (EC 1.3.1.21). Genes: Dhcr7 (CAMPRO_R14110, A0A851MUD3)
  cholesterol + NADP(+) = 7-dehydrocholesterol + NADPH + H(+) [RHEA:23984]
  7-dehydrodesmosterol + NADPH + H(+) = desmosterol + NADP(+) [RHEA:46740]

Pathway: cholesterol biosynthesis (steroid biosynthesis) in Campylorhamphus procurvoides.
